Galactose metabolism in Smittium angustum

Class: Carbohydrate metabolism. Proteins placed by automatic annotation (unreviewed entries).

Member: galactokinase (EC 2.7.1.6). Genes: BB558_002638 (A0A2U1J893)
  alpha-D-galactose + ATP = alpha-D-galactose 1-phosphate + ADP + H(+) [RHEA:13553]
